One subsystem of AGORA2 Bifidobacterium breve ACS 071 V Sch8b, a genome-scale metabolic model of Bifidobacterium breve ACS 071 V Sch8b, version 2.01: 21 reactions and 3 genes.

reaction | equation | compartment | EC | gene rule | PMID
Chorismate pyruvate lyase | chorismate → 4-hydroxybenzoate + Pyruvate | cytosol | 4.1.3.40 | - | -
Hydroxybenzoate octaprenyltransferase | 4-hydroxybenzoate + all-trans-Octaprenyl diphosphate → 3-Octaprenyl-4-hydroxybenzoate + Diphosphate | cytosol | 2.5.1.39 | - | -
Octaprenyl-hydroxybenzoate decarboxylase | 3-Octaprenyl-4-hydroxybenzoate + H+ → 2-Octaprenylphenol + CO2 | cytosol | 4.1.1.- | - | -
2-Octaprenylphenol hydroxylase (anaerobic) | 2-Octaprenylphenol + 2 ATP + 3 H2O + NAD+ → 2-Octaprenyl-6-hydroxyphenol + 2 ADP + 3 H+ + NADH + 2 phosphate | cytosol | - | - | -
2-octaprenyl-6-hydroxyphenol methylase | 2-Octaprenyl-6-hydroxyphenol + S-Adenosyl-L-methionine → 2-Octaprenyl-6-methoxyphenol + S-Adenosyl-L-homocysteine + H+ | cytosol | 2.1.1.222, 2.1.1.64 | - | -
2-octaprenyl-6-methoxyphenol hydroxylase (anaerobic) | 2-Octaprenyl-6-methoxyphenol + 2 ATP + 3 H2O + NAD+ → 2-Octaprenyl-6-methoxy-1,4-benzoquinol + 2 ADP + 3 H+ + NADH + 2 phosphate | cytosol | 1.14.13.- | - | -
2-Octaprenyl-6-methoxy-benzoquinol methylase | 2-Octaprenyl-6-methoxy-1,4-benzoquinol + S-Adenosyl-L-methionine → 2-Octaprenyl-3-methyl-6-methoxy- 1,4-benzoquinol + S-Adenosyl-L-homocysteine + H+ | cytosol | 2.1.1.201 | - | -
2-Octaprenyl-3-methyl-6-methoxy-1,4-benzoquinol hydroxylase (anaerobic) | 2-Octaprenyl-3-methyl-6-methoxy- 1,4-benzoquinol + 2 ATP + 3 H2O + NAD+ → 2-Octaprenyl-3-methyl-5-hydroxy-6-methoxy-1,4-benzoquinol + 2 ADP + 3 H+ + NADH + 2 phosphate | cytosol | 1.14.13.- | - | -
3-Dimethylubiquinonol 3-methyltransferase | 2-Octaprenyl-3-methyl-5-hydroxy-6-methoxy-1,4-benzoquinol + S-Adenosyl-L-methionine → S-Adenosyl-L-homocysteine + H+ + Ubiquinol-8 | cytosol | 2.1.1.64 | - | -
S-adenosylmethione:2-demthylmenaquinone methyltransferase (menaquinone 7), reversed | S-Adenosyl-L-homocysteine + H+ + Menaquinone 7 → 2-Demethylmenaquinone 7 + S-Adenosyl-L-methionine | cytosol | 2.1.1.163 | - | -
1,4-dihydroxy-2-naphthoate polyprenyltransferase | 2-Demethylmenaquinone 7 + CO2 + NADH + Diphosphate → 1,4-Dihydroxy-2-naphthoate + all-trans-Heptaprenyl diphosphate + NAD+ | cytosol | 2.5.1.74 | - | -
1,4-dihydroxy-2-naphthoate octaprenyltransferase (EC 2.5.1.74) | 1,4-Dihydroxy-2-naphthoate + Phytyl diphosphate ⇌ CO2 + Demethylphylloquinone + H+ + Diphosphate | cytosol | 2.5.1.74 | WP_014484224.1 | -
1,4-dihydroxy-2-naphthoate octaprenyltransferase | 1,4-Dihydroxy-2-naphthoate + all-trans-Octaprenyl diphosphate → 2-Demethylmenaquinone 8 + CO2 + H+ + Diphosphate | cytosol | - | 866777.3.1594.peg | -
1,4-dihydroxy-2-naphthoate octaprenyltransferase | 1,4-Dihydroxy-2-naphthoate + H+ + all-trans-Octaprenyl diphosphate → 2-Demethylmenaquinol 8 + CO2 + Diphosphate | cytosol | 2.5.1.74 | WP_014484224.1 | -
S-adenosylmethione:2-demthylmenaquinole methyltransferase (menaquinone 8) | 2-Demethylmenaquinol 8 + S-Adenosyl-L-methionine → S-Adenosyl-L-homocysteine + H+ + Menaquinol 8 | cytosol | 2.1.1.163 | - | -
2 succinyl 6 hydroxy 2 4 cyclohexadiene 1 carboxylate synthase | 2-Oxoglutarate + H+ + Isochorismate ⇌ 2-Succinyl-6-hydroxy-2,4-cyclohexadiene-1-carboxylate + CO2 + Pyruvate | cytosol | 4.2.99.20, 2.2.1.9 | - | -
O-succinylbenzoate-CoA synthase | 2-Succinyl-6-hydroxy-2,4-cyclohexadiene-1-carboxylate → H2O + o-Succinylbenzoate | cytosol | 4.2.1.- | - | -
o-succinylbenzoate-CoA ligase | ATP + CoA + o-Succinylbenzoate → AMP + Diphosphate + O-Succinylbenzoyl-CoA | cytosol | 6.2.1.26 | - | -
naphthoate synthase | O-Succinylbenzoyl-CoA → CoA + 1,4-Dihydroxy-2-naphthoate | cytosol | 4.1.3.36 | - | -
isochorismate synthase | chorismate ⇌ Isochorismate | cytosol | 5.4.99.6 | - | -
2-succinyl-5-enolpyruvyl-6-hydroxy-3-cyclohexene-1-carboxylic-acid synthase | 2-Oxoglutarate + H+ + Isochorismate → 2-Succinyl-5-enolpyruvyl-6-hydroxy-3-cyclohexene-1-carboxylate + CO2 | cytosol | 2.2.1.9 | 866777.3.443.peg | -

Subsystem: Ubiquinone and other terpenoid-quinone biosynthesis